Tetrahydrofolate interconversion in Alistipes indistinctus YIT 12060

Class: One-carbon metabolism. Proteins placed by automatic annotation (unreviewed entries).

Member: glycine hydroxymethyltransferase (EC 2.1.2.1). Genes: glyA (HMPREF9450_01888, G5HB73)
  (6R)-5,10-methylene-5,6,7,8-tetrahydrofolate + glycine + H2O = (6S)-5,6,7,8-tetrahydrofolate + L-serine [RHEA:15481]
Member: methenyltetrahydrofolate cyclohydrolase (EC 3.5.4.9); methylenetetrahydrofolate dehydrogenase (NADP(+)) (EC 1.5.1.5). Genes: folD (HMPREF9450_01144, G5H884)
  (6R)-5,10-methenyltetrahydrofolate + H2O = (6R)-10-formyltetrahydrofolate + H(+) [RHEA:23700]
  (6R)-5,10-methylene-5,6,7,8-tetrahydrofolate + NADP(+) = (6R)-5,10-methenyltetrahydrofolate + NADPH [RHEA:22812]
